Fatty acids biosynthesis in Chromobacterium violaceum ATCC 12472

Genome GCF_000007705.1 (Betaproteobacteria); 15 of 15 orthologous groups present.

- AccA, Acetyl-CoA carboxylase alpha subunit (COG0825; EC 6.4.1.2): CV_RS15655 (WP_011136737.1, 321 aa)
  hydrogencarbonate + acetyl-CoA + ATP = malonyl-CoA + ADP + phosphate + H(+)
- AccB, Biotin carboxyl carrier protein (COG0511): CV_RS02590 (WP_011134082.1, 554 aa), CV_RS04810 (WP_011134541.1, 151 aa), CV_RS08860 (WP_011135360.1, 190 aa)
- AccC, Biotin carboxylase (COG0439; EC 6.3.4.14): CV_RS03950 (WP_011134361.1, 392 aa), CV_RS04805 (WP_011134540.1, 451 aa)
  N(6)-biotinyl-L-lysyl-[protein] + hydrogencarbonate + ATP = N(6)-carboxybiotinyl-L-lysyl-[protein] + ADP + phosphate + H(+)
- AccD, Acetyl-CoA carboxylase beta subunit (COG0777; EC 6.4.1.2): CV_RS13530 (WP_011136307.1, 289 aa)
  hydrogencarbonate + acetyl-CoA + ATP = malonyl-CoA + ADP + phosphate + H(+)
- FabD, Malonyl CoA-acyl carrier protein transacylase (COG0331; EC 2.3.1.39): CV_RS16845 (WP_011136962.1, 309 aa)
  holo-[ACP] + malonyl-CoA = malonyl-[ACP] + CoA
- FabH, 3-oxoacyl-[acyl-carrier-protein] synthase III (COG0332; EC 2.3.1.41;EC 2.3.1.180): CV_RS03945 (WP_011134360.1, 319 aa), CV_RS05370 (WP_011134651.1, 373 aa), CV_RS11960 (WP_011135993.1, 323 aa), CV_RS16850 (WP_011136963.1, 319 aa)
  a fatty acyl-[ACP] + malonyl-[ACP] + H(+) = a 3-oxoacyl-[ACP] + holo-[ACP] + CO2; malonyl-[ACP] + acetyl-CoA + H(+) = 3-oxobutanoyl-[ACP] + CO2 + CoA
- FabG, 3-oxoacyl-[acyl-carrier-protein] reductase (COG1028; EC 1.1.1.100): CV_RS01405 (WP_011133852.1, 205 aa), CV_RS03370 (WP_011134250.1, 260 aa), CV_RS05150 (WP_011134601.1, 254 aa), CV_RS05485 (WP_011134670.1, 198 aa), CV_RS07230 (WP_011135034.1, 254 aa), CV_RS07560 (WP_011135098.1, 248 aa), CV_RS10655 (WP_011135725.1, 250 aa), CV_RS11090 (WP_011135805.1, 281 aa), CV_RS11560 (WP_011135911.1, 246 aa), CV_RS13265 (WP_011136254.1, 252 aa), CV_RS13755 (WP_011136357.1, 235 aa), CV_RS14575 (WP_011136523.1, 253 aa), CV_RS16800 (WP_011136953.1, 246 aa), CV_RS16840 (WP_011136961.1, 245 aa), CV_RS17705 (WP_011137123.1, 246 aa), CV_RS19555 (WP_043596780.1, 259 aa), CV_RS20455 (WP_011137679.1, 252 aa)
  a (3R)-hydroxyacyl-[ACP] + NADP(+) = a 3-oxoacyl-[ACP] + NADPH + H(+)
- FabA, 3-hydroxymyristoyl/3-hydroxydecanoyl-[acyl carrier protein] dehydratase (COG0764; EC 4.2.1.59): CV_RS10810 (WP_011135755.1, 150 aa), CV_RS19570 (WP_011137497.1, 147 aa)
  a (3R)-hydroxyacyl-[ACP] = a (2E)-enoyl-[ACP] + H2O
- FabI, Enoyl-[acyl-carrier-protein] reductase (COG0623; EC 1.3.1.9): CV_RS07745 (WP_011135135.1, 262 aa), CV_RS18520 (WP_225547843.1, 265 aa)
  a 2,3-saturated acyl-[ACP] + NAD(+) = a (2E)-enoyl-[ACP] + NADH + H(+)
- FabB, 3-oxoacyl-[acyl-carrier-protein] synthase (COG0304; EC 2.3.1.41): CV_RS07535 (WP_011135093.1, 416 aa), CV_RS16830 (WP_011136959.1, 413 aa), CV_RS19560 (WP_011137495.1, 389 aa), CV_RS19565 (WP_011137496.1, 409 aa)
  a fatty acyl-[ACP] + malonyl-[ACP] + H(+) = a 3-oxoacyl-[ACP] + holo-[ACP] + CO2
- PaaJ, Acetyl-CoA acetyltransferase (COG0183; EC 2.3.1.9): CV_RS10205 (WP_011135636.1, 394 aa), CV_RS13330 (WP_011136266.1, 400 aa), CV_RS13660 (WP_011136337.1, 392 aa), CV_RS21305 (WP_011137837.1, 400 aa)
  2 acetyl-CoA = acetoacetyl-CoA + CoA
- FadB, 3-hydroxyacyl-CoA dehydrogenase (COG1250; EC 1.1.1.35): CV_RS10195 (WP_011135634.1, 282 aa), CV_RS13335 (WP_011136267.1, 791 aa)
  a (3S)-3-hydroxyacyl-CoA + NAD(+) = a 3-oxoacyl-CoA + NADH + H(+)
- CaiD, Enoyl-CoA hydratase/carnithine racemase (COG1024; EC 4.2.1.17;EC 4.2.1.149): CV_RS06495 (WP_225548005.1, 263 aa), CV_RS07595 (WP_011135105.1, 260 aa), CV_RS08635 (WP_227590076.1, 263 aa), CV_RS10175 (WP_043596004.1, 372 aa), CV_RS10180 (WP_043596005.1, 260 aa), CV_RS12145 (WP_011136032.1, 271 aa), CV_RS13335 (WP_011136267.1, 791 aa), CV_RS15015 (WP_043596422.1, 261 aa), CV_RS20510 (WP_011137689.1, 565 aa)
  (1) a 4-saturated-(3S)-3-hydroxyacyl-CoA = a (3E)-enoyl-CoA + H2O. (2) a (3S)-3-hydroxyacyl-CoA = a (2E)-enoyl-CoA + H2O; (R)-carnitinyl-CoA = crotonobetainyl-CoA + H2O
- CaiA, Acyl-CoA dehydrogenase (COG1960; EC 1.3.99.-): CV_RS08650 (WP_011135318.1, 389 aa), CV_RS08745 (WP_011135337.1, 594 aa), CV_RS10185 (WP_011135632.1, 386 aa), CV_RS13350 (WP_011136270.1, 817 aa), CV_RS18895 (WP_011137363.1, 593 aa), CV_RS19390 (WP_011137465.1, 395 aa), CV_RS20485 (WP_011137683.1, 547 aa), CV_RS24190 (WP_218567054.1, 121 aa)
- AcpP, Acyl carrier protein (COG0236): CV_RS12800 (WP_043596241.1, 94 aa), CV_RS16835 (WP_043596572.1, 79 aa)
